A KEGG organism pathway
Organism: Zeus faber (John dory) (Eukaryotes > Animals > Fishes > Zeiformes)
Genes are placed on KEGG's reference pathway by orthology. The organism may not use every step.
Only part of this genome's gene assignments is listed here.

Interactions and regulation (reference wiring, genes placed by orthology)
* Key: -> activation, -| inhibition, => induced expression, =| repressed expression, --- binding, -+- dissociation, ..> indirect effect, -/- lost interaction, ... state change.
* L-Adrenaline/L-Noradrenaline -> adra1d group (adra1d, adra2b, adra2c, adra2db, LOC307235713, LOC307240267, LOC307228228, LOC307247292)
* Dopamine -> drd4-rs/LOC307231506
* LOC307228436 group (LOC307228436, LOC307233871, LOC307233872, LOC307233873, LOC307233874, LOC307233875, LOC307233945, LOC307234043, LOC307234044, LOC307234417, LOC307241209) -> LOC307235912
* Anandamide/2-Arachidonoylglycerol -> cnr1/LOC307238841
* N-Acetylaspartylglutamate -> grin2aa group (grin2aa, grin2ca, grin2da, grin2db, LOC307245784)
* 4-Aminobutanoate -> gabrb4
* Acetylcholine -> chrna7a group (chrna7a, chrna8, chrna11, chrnb1, chrnd, chrne, LOC307233772, LOC307235771)
* Serotonin -> htr1aa group (htr1aa, htr1d, htr1b, htr1e, htr5ab, htr6, LOC307243046, LOC307244434, LOC307248140)
* Histamine -> LOC307234493/LOC307237617
* ATP/UTP/ADP -> p2rx3b/p2rx3a/p2rx5
* L-Glutamate -> gria2b group (gria2b, gria3b, gria3a, gria4a, grik3, grik4, grik5, grin2aa, grin2ca, grin2da, grin2db, LOC307228650, LOC307240561, LOC307235061, LOC307240590, LOC307240929, LOC307245784)
* L-Aspartate -> gria2b group
* L-Cysteate -> gria2b group
* L-Homocysteic acid -> gria2b group
* apln -> aplnra/LOC307243574
* 1-Acyl-sn-glycerol 3-phosphate -> lpar2b/lpar2a
* Glycine -> glra3
* beta-Alanine -> glra3
* Taurine -> glra3
* Morphine -> oprm1
* Endomorphin-1/Endomorphin-2 -> oprm1
* Sphingosine 1-phosphate/Sphinganine 1-phosphate -> s1pr1 group (s1pr1, s1pr2, s1pr5b, s1pr5a)
* Prostaglandin F2alpha -> ptgfr
* L-Glutamate/L-Aspartate/L-Cysteate -> grm3 group (grm3, grm5b, grm5a, grm6b, grm6a)
* Triiodothyronine/Thyroxine -> thrb
* Adenosine -> adora2aa
* ATP/UTP/ADP -> p2ry2.1

Genes
* LOC307228436 (307228436): trypsin [K01312; EC 3.4.21.4]
* LOC307233871 (307233871): trypsin [K01312; EC 3.4.21.4]
* LOC307233872 (307233872): trypsin [K01312; EC 3.4.21.4]
* LOC307233873 (307233873): trypsin [K01312; EC 3.4.21.4]
* LOC307233874 (307233874): trypsin [K01312; EC 3.4.21.4]
* LOC307233875 (307233875): trypsin [K01312; EC 3.4.21.4]
* LOC307233945 (307233945): trypsin [K01312; EC 3.4.21.4]
* LOC307234043 (307234043): trypsin [K01312; EC 3.4.21.4]
* LOC307234044 (307234044): trypsin [K01312; EC 3.4.21.4]
* LOC307234417 (307234417): trypsin [K01312; EC 3.4.21.4]
* LOC307241209 (307241209): trypsin [K01312; EC 3.4.21.4]
* LOC307235713 (307235713): adrenergic receptor alpha-1B [K04136]
* LOC307240267 (307240267): adrenergic receptor alpha-1B [K04136]
* adra1d (307228886): adrenergic receptor alpha-1D [K04137]
* adra2b (307232272): adrenergic receptor alpha-2B [K04139]
* LOC307228228 (307228228): adrenergic receptor alpha-2C [K04140]
* adra2c (307229061): adrenergic receptor alpha-2C [K04140]
* adra2db (307236107): adrenergic receptor alpha-2C [K04140]
* LOC307247292 (307247292): adrenergic receptor alpha-2C [K04140]
* LOC307231506 (307231506): dopamine receptor D4 [K04147]
* drd4-rs (307246552): dopamine receptor D4 [K04147]
* LOC307234493 (307234493): histamine receptor H3 [K04151]
* LOC307237617 (307237617): histamine receptor H3 [K04151]
* htr1aa (307232384): 5-hydroxytryptamine receptor 1 [K04153]
* htr1d (307238705): 5-hydroxytryptamine receptor 1 [K04153]
* htr1b (307238843): 5-hydroxytryptamine receptor 1 [K04153]
* LOC307243046 (307243046): 5-hydroxytryptamine receptor 1 [K04153]
* LOC307244434 (307244434): 5-hydroxytryptamine receptor 1 [K04153]
* htr1e (307247841): 5-hydroxytryptamine receptor 1 [K04153]
* LOC307248140 (307248140): 5-hydroxytryptamine receptor 1 [K04153]
* htr5ab (307245150): 5-hydroxytryptamine receptor 5 [K04161]
* htr6 (307240696): 5-hydroxytryptamine receptor 6 [K04162]
* agtr1b (307244916): angiotensin II receptor type 1 [K04166]
* aplnra (307232615): apelin receptor [K04174]
* LOC307243574 (307243574): apelin receptor [K04174]
* mc4r (307245042): melanocortin 4 receptor [K04202]
* ntsr1 (307240868): neurotensin receptor 1 [K04211]
* oprm1 (307242096): mu-type opioid receptor [K04215]
* sstr2a (307236843): somatostatin receptor 2 [K04218]
* oxtra (307229874): oxytocin receptor [K04229]
* oxtrb (307230561): oxytocin receptor [K04229]
* LOC307235912 (307235912): coagulation factor II (thrombin) receptor-like 3 [K04236]
* ptgfr (307227500): prostaglandin F receptor [K04262]
* adora2aa (307232835): adenosine receptor A2a [K04266]
* p2ry2.1 (307234688): P2Y purinoceptor 2 [K04269]
* LOC307238841 (307238841): cannabinoid receptor 1 [K04277]
* cnr1 (307245766): cannabinoid receptor 1 [K04277]
* LOC307228358 (307228358): gonadotropin-releasing hormone receptor [K04280]
* gnrhr4 (307232098): gonadotropin-releasing hormone receptor [K04280]
* LOC307234138 (307234138): gonadotropin-releasing hormone receptor [K04280]
* trhr2 (307231580): thyrotropin-releasing hormone receptor [K04282]
* trhra (307233486): thyrotropin-releasing hormone receptor [K04282]
* trhrb (307238572): thyrotropin-releasing hormone receptor [K04282]
* LOC307241220 (307241220): thyrotropin-releasing hormone receptor [K04282]
* s1pr1 (307247851): sphingosine 1-phosphate receptor 1 [K04288]
* lpar2b (307229815): lysophosphatidic acid receptor 2 [K04291]
* lpar2a (307237040): lysophosphatidic acid receptor 2 [K04291]
* s1pr2 (307236716): sphingosine 1-phosphate receptor 2 [K04292]
* s1pr5b (307229508): sphingosine 1-phosphate receptor 5 [K04295]
* s1pr5a (307237028): sphingosine 1-phosphate receptor 5 [K04295]
* LOC307238028 (307238028): corticotropin releasing hormone receptor 2 [K04579]
* grm5b (307234995): metabotropic glutamate receptor 5 [K04604]
* grm5a (307239922): metabotropic glutamate receptor 5 [K04604]
* grm3 (307231841): metabotropic glutamate receptor 3 [K04606]
* grm6b (307230206): metabotropic glutamate receptor 6 [K04608]
* grm6a (307240669): metabotropic glutamate receptor 6 [K04608]
* chrna7a (307228585): nicotinic acetylcholine receptor alpha-7 [K04809]
* chrna8 (307229054): nicotinic acetylcholine receptor alpha-7 [K04809]
* chrna11 (307229876): nicotinic acetylcholine receptor alpha-7 [K04809]
* LOC307233772 (307233772): nicotinic acetylcholine receptor alpha-7 [K04809]
* LOC307235771 (307235771): nicotinic acetylcholine receptor alpha-7 [K04809]
* chrnb1 (307246812): nicotinic acetylcholine receptor beta-1 [K04812]
* chrnd (307244651): nicotinic acetylcholine receptor delta [K04816]
* chrne (307239625): nicotinic acetylcholine receptor epsilon [K04817]
* gabrb4 (307240057): gamma-aminobutyric acid receptor subunit theta [K05192]
* glra3 (307229280): glycine receptor alpha-3 [K05195]
* LOC307228650 (307228650): glutamate receptor 2 [K05198]
* gria2b (307236291): glutamate receptor 2 [K05198]
* gria3b (307236145): glutamate receptor 3 [K05199]
* gria3a (307240399): glutamate receptor 3 [K05199]
* gria4a (307235206): glutamate receptor 4 [K05200]
* LOC307240561 (307240561): glutamate receptor 4 [K05200]
* LOC307235061 (307235061): glutamate receptor, ionotropic kainate 1 [K05201]
* LOC307240590 (307240590): glutamate receptor, ionotropic kainate 1 [K05201]
* grik3 (307234168): glutamate receptor, ionotropic kainate 3 [K05203]
* grik4 (307235171): glutamate receptor, ionotropic kainate 4 [K05204]
* grik5 (307234113): glutamate receptor, ionotropic kainate 5 [K05205]
* LOC307240929 (307240929): glutamate receptor, ionotropic kainate 5 [K05205]
* grin2aa (307236967): glutamate receptor ionotropic, NMDA 2A [K05209]
* grin2ca (307236688): glutamate receptor ionotropic, NMDA 2C [K05211]
* LOC307245784 (307245784): glutamate receptor ionotropic, NMDA 2C [K05211]
* grin2da (307228524): glutamate receptor ionotropic, NMDA 2D [K05212]
* grin2db (307234255): glutamate receptor ionotropic, NMDA 2D [K05212]
* p2rx3b (307228747): P2X purinoceptor 3 [K05217]
* p2rx3a (307235880): P2X purinoceptor 3 [K05217]
* p2rx5 (307240124): P2X purinoceptor 5 [K05219]
* apln (307235623): apelin [K05225]
* gcgb (307243679): glucagon [K05259]
* mlnr (307234961): motilin receptor [K05266]
* thrb (307242538): thyroid hormone receptor beta [K08362]

Name of this pathway: Neuroactive ligand-receptor interaction - Zeus faber (John dory)
KEGG pathway zfa04080
Class: Environmental Information Processing > Signaling molecules and interaction
